MapMan bin: Vesicle trafficking > post-Golgi trafficking > target membrane fusion > membrane fusion complexes > Qc-type SNARE components > Bs14-group component
Species: Salvia bowleyana
Database: MapMan bin assignment (PLAZA 5.0)
Identifier: 22.3.5.1.4.4
Parent bin: Vesicle trafficking > post-Golgi trafficking > target membrane fusion > membrane fusion complexes > Qc-type SNARE components

Genes assigned to this bin (1):
- SalBow6G5688
